Pyruvate metabolism - Amedibacterium intestinale JCM 30884
KEGG pathway aarg00620
Organism: Amedibacterium intestinale JCM 30884 (Prokaryotes > Bacteria > other Bacillota > Amedibacterium)
Projected from a reference pathway through KEGG orthologs, so not all of it need apply to this organism.
Class: Metabolism > Carbohydrate metabolism

Phosphate acetyltransferase-acetate kinase pathway, acetyl-CoA => acetate (module M00579, complete in this genome)
Step 1: Acetyl-CoA <=> Acetyl phosphate. Acetyl-CoA + Orthophosphate <=> CoA + Acetyl phosphate (R00230, EC 2.3.1.8). Catalysed by phosphate acetyltransferase: eutD_1 (Aargi30884_21030), eutD_2 (Aargi30884_21040).
Step 2: Acetyl phosphate <=> Acetate. ATP + Acetate <=> ADP + Acetyl phosphate (R00315, EC 2.7.2.1). Catalysed by acetate kinase: ackA (Aargi30884_03890).

Further reactions
  Pyruvate <=> Acetyl-CoA. 2 Reduced ferredoxin + Acetyl-CoA + CO2 + 2 H+ <=> 2 Oxidized ferredoxin + Pyruvate + CoA (R01196, EC 1.2.7.1). Catalysed by pyruvate-ferredoxin/flavodoxin oxidoreductase: Aargi30884_10820.
  Pyruvate <=> Acetyl-CoA. Pyruvate + CoA + Oxidized flavodoxin <=> Acetyl-CoA + CO2 + Reduced flavodoxin (R10866, EC 1.2.8.1). Catalysed by pyruvate-ferredoxin/flavodoxin oxidoreductase: Aargi30884_10820.
  Pyruvate <=> Phosphoenolpyruvate. ATP + Pyruvate + Orthophosphate <=> AMP + Phosphoenolpyruvate + Diphosphate (R00206, EC 2.7.9.1). Catalysed by pyruvate, orthophosphate dikinase: ppdK (Aargi30884_00670).
  Phosphoenolpyruvate => Pyruvate. ATP + Pyruvate <=> ADP + Phosphoenolpyruvate (R00200, EC 2.7.1.40). Catalysed by pyruvate kinase: pyk (Aargi30884_02970).
  Acetyl-CoA + Formate <=> Pyruvate. Acetyl-CoA + Formate <=> CoA + Pyruvate (R00212, EC 2.3.1.54). Catalysed by formate C-acetyltransferase: pflB (Aargi30884_12240).
  Acetyl-CoA => Acetoacetyl-CoA. 2 Acetyl-CoA <=> CoA + Acetoacetyl-CoA (R00238, EC 2.3.1.9). Catalysed by acetyl-CoA C-acetyltransferase: Aargi30884_03070.
  (S)-Malate <=> Pyruvate. (S)-Malate + NAD+ <=> Pyruvate + CO2 + NADH + H+ (R00214, EC 1.1.1.38). Catalysed by malate dehydrogenase (oxaloacetate-decarboxylating): Aargi30884_29160.
  Acetyl-CoA <=> Acetate. Acetyl-CoA + Propanoate <=> Acetate + Propanoyl-CoA (R00928, EC 2.8.3.1). Catalysed by propionate CoA-transferase: Aargi30884_03130.
  Phosphoenolpyruvate => Pyruvate. Nucleoside triphosphate + Pyruvate <=> NDP + Phosphoenolpyruvate (R02320, EC 2.7.1.40). Catalysed by pyruvate kinase: pyk.
  (S)-Malate <=> Fumarate. (S)-Malate <=> Fumarate + H2O (R01082, EC 4.2.1.2). Catalysed by fumarate hydratase, class II: fumC (Aargi30884_13110).
  (S)-Lactate <=> Pyruvate. (S)-Lactate + NAD+ <=> Pyruvate + NADH + H+ (R00703, EC 1.1.1.27). Catalysed by L-lactate dehydrogenase: ldh2 (Aargi30884_27360).
  Acetaldehyde <=> Acetate. Acetaldehyde + NAD+ + H2O <=> Acetate + NADH + H+ (R00710, EC 1.2.1.3). Catalysed by aldehyde dehydrogenase (NAD+): Aargi30884_10040.
  (R)-S-Lactoylglutathione => (R)-Lactate. (R)-S-Lactoylglutathione + H2O <=> Glutathione + (R)-Lactate (R01736, EC 3.1.2.6). Catalysed by hydroxyacylglutathione hydrolase: Aargi30884_04920.

Modules complete in this genome
  Phosphate acetyltransferase-acetate kinase pathway, acetyl-CoA => acetate (M00579)
  Pyruvate oxidation, pyruvate => acetyl-CoA (M00307)
